# Amino sugar and nucleotide sugar metabolism - Paenibacillus ihbetae
KEGG pathway pib00520
Organism: Paenibacillus ihbetae (Prokaryotes > Bacteria > Bacilli > Paenibacillus)
Projected from a reference pathway through KEGG orthologs, so not all of it need apply to this organism.
Class: Metabolism > Carbohydrate metabolism

UDP-MurNAc biosynthesis, Fru-6P => UDP-MurNAc (module M00995, complete in this genome):
1. D-Fructose 6-phosphate => D-Glucosamine 6-phosphate. L-Glutamine + D-Fructose 6-phosphate <=> L-Glutamate + D-Glucosamine 6-phosphate (R00768, EC 2.6.1.16). Catalysed by glutamine---fructose-6-phosphate transaminase (isomerizing): BBD41_17685.
2. D-Glucosamine 6-phosphate <=> alpha-D-Glucosamine 1-phosphate. alpha-D-Glucosamine 1-phosphate <=> D-Glucosamine 6-phosphate (R02060, EC 5.4.2.10). Catalysed by phosphoglucosamine mutase: BBD41_17675.
3. alpha-D-Glucosamine 1-phosphate => N-Acetyl-alpha-D-glucosamine 1-phosphate. Acetyl-CoA + alpha-D-Glucosamine 1-phosphate <=> CoA + N-Acetyl-alpha-D-glucosamine 1-phosphate (R05332, EC 2.3.1.157). Catalysed by bifunctional UDP-N-acetylglucosamine pyrophosphorylase / glucosamine-1-phosphate N-acetyltransferase: BBD41_14060.
4. N-Acetyl-alpha-D-glucosamine 1-phosphate => UDP-N-acetyl-alpha-D-glucosamine. UTP + N-Acetyl-alpha-D-glucosamine 1-phosphate <=> Diphosphate + UDP-N-acetyl-alpha-D-glucosamine (R00416, EC 2.7.7.23). Catalysed by bifunctional UDP-N-acetylglucosamine pyrophosphorylase / glucosamine-1-phosphate N-acetyltransferase: BBD41_14060.
5. UDP-N-acetyl-alpha-D-glucosamine => UDP-N-acetyl-3-(1-carboxyvinyl)-D-glucosamine. Phosphoenolpyruvate + UDP-N-acetyl-alpha-D-glucosamine <=> UDP-N-acetyl-3-(1-carboxyvinyl)-D-glucosamine + Orthophosphate (R00660, EC 2.5.1.7). Catalysed by UDP-N-acetylglucosamine 1-carboxyvinyltransferase: BBD41_05805, BBD41_13580, BBD41_16420.
6. UDP-N-acetyl-3-(1-carboxyvinyl)-D-glucosamine => UDP-N-acetylmuramate. UDP-N-acetylmuramate + NAD+ <=> UDP-N-acetyl-3-(1-carboxyvinyl)-D-glucosamine + NADH + H+ (R03191, EC 1.3.1.98). Catalysed by UDP-N-acetylmuramate dehydrogenase: BBD41_25640, BBD41_05810. Alternatively: UDP-N-acetylmuramate + NADP+ <=> UDP-N-acetyl-3-(1-carboxyvinyl)-D-glucosamine + NADPH + H+ (R03192, EC 1.3.1.98). Catalysed by UDP-N-acetylmuramate dehydrogenase: BBD41_25640, BBD41_05810.

UDP-Glc biosynthesis, Glc => UDP-Glc (module M00549, complete in this genome):
1. alpha-D-Glucose => alpha-D-Glucose 6-phosphate. ATP + alpha-D-Glucose <=> ADP + alpha-D-Glucose 6-phosphate (R01786, EC 2.7.1.2). Catalysed by glucokinase: BBD41_13280, BBD41_12055, BBD41_25915.
2. alpha-D-Glucose 6-phosphate <=> D-Glucose 1-phosphate. D-Glucose 1-phosphate <=> alpha-D-Glucose 6-phosphate (R00959, EC 5.4.2.2). Catalysed by phosphoglucomutase: BBD41_16465; phosphomannomutase / phosphoglucomutase: BBD41_00460.
3. D-Glucose 1-phosphate <=> UDP-glucose. UTP + D-Glucose 1-phosphate <=> Diphosphate + UDP-glucose (R00289, EC 2.7.7.9). Catalysed by UTP--glucose-1-phosphate uridylyltransferase: BBD41_12735, BBD41_16910.

GDP-Man biosynthesis, Fru-6P => GDP-Man (module M01000, complete in this genome):
1. D-Fructose 6-phosphate <=> D-Mannose 6-phosphate. D-Mannose 6-phosphate <=> D-Fructose 6-phosphate (R00772, EC 5.3.1.8). Catalysed by mannose-6-phosphate isomerase: BBD41_20145.
2. D-Mannose 6-phosphate <=> D-Mannose 1-phosphate (R01818, EC 5.4.2.8). Catalysed by phosphomannomutase / phosphoglucomutase: BBD41_00460.
3. D-Mannose 1-phosphate <=> GDP-mannose. GTP + D-Mannose 1-phosphate <=> Diphosphate + GDP-mannose (R00885, EC 2.7.7.13). Catalysed by mannose-1-phosphate guanylyltransferase: BBD41_00475.

UDP-Gal biosynthesis, Gal => UDP-Gal (module M00554, complete in this genome):
1. alpha-D-Galactose => alpha-D-Galactose 1-phosphate. ATP + alpha-D-Galactose <=> ADP + alpha-D-Galactose 1-phosphate (R01092, EC 2.7.1.6). Catalysed by galactokinase: BBD41_06765.
2. alpha-D-Galactose 1-phosphate <=> UDP-alpha-D-galactose. UDP-glucose + alpha-D-Galactose 1-phosphate <=> D-Glucose 1-phosphate + UDP-alpha-D-galactose (R00955, EC 2.7.7.12). Catalysed by UDPglucose--hexose-1-phosphate uridylyltransferase: BBD41_06755.

Further reactions:
* 1,6-Anhydro-N-acetyl-beta-muramate => N-Acetylmuramic acid 6-phosphate. ATP + 1,6-Anhydro-N-acetyl-beta-muramate + H2O <=> ADP + N-Acetylmuramic acid 6-phosphate (R12755, EC 2.7.1.170). Catalysed by anhydro-N-acetylmuramic acid kinase: BBD41_17955.
* UDP-glucose <=> UDP-alpha-D-galactose (R00291, EC 5.1.3.2). Catalysed by UDP-glucose 4-epimerase: BBD41_06760, BBD41_16920, BBD41_02445.
* D-Glucosamine 6-phosphate => D-Fructose 6-phosphate. D-Glucosamine 6-phosphate + H2O <=> D-Fructose 6-phosphate + Ammonia (R00765, EC 3.5.99.6). Catalysed by glucosamine-6-phosphate deaminase: BBD41_08720, BBD41_07585.
* UDP-N-acetyl-alpha-D-glucosamine <=> UDP-N-acetyl-D-mannosamine (R00420, EC 5.1.3.14). Catalysed by UDP-N-acetylglucosamine 2-epimerase (non-hydrolysing): BBD41_24325, BBD41_07615, BBD41_16355.
* Chitin => N-Acetyl-D-glucosamine. Chitin + H2O <=> N-Acetyl-D-glucosamine + Chitin (R01206, EC 3.2.1.14). Catalysed by chitinase: BBD41_15715, BBD41_17765, BBD41_15755.
* N-Acetyl-D-mannosamine 6-phosphate <=> N-Acetyl-D-glucosamine 6-phosphate. N-Acetyl-D-glucosamine 6-phosphate <=> N-Acetyl-D-mannosamine 6-phosphate (R02087, EC 5.1.3.9). Catalysed by N-acylglucosamine-6-phosphate 2-epimerase: BBD41_12060.
* N-Acetyl-D-glucosamine 6-phosphate => D-Glucosamine 6-phosphate. N-Acetyl-D-glucosamine 6-phosphate + H2O <=> D-Glucosamine 6-phosphate + Acetate (R02059, EC 3.5.1.25). Catalysed by N-acetylglucosamine-6-phosphate deacetylase: BBD41_08715, BBD41_07590, BBD41_01560.
* N-Acetyl-D-glucosamine => N-Acetyl-D-glucosamine 6-phosphate. Protein N(pi)-phospho-L-histidine + N-Acetyl-D-glucosamine <=> Protein histidine + N-Acetyl-D-glucosamine 6-phosphate (R05199, EC 2.7.1.193). Catalysed by sugar PTS system EIIA component: BBD41_25305; N-acetylglucosamine PTS system EIICBA or EIICB component: BBD41_25310.
* Chitin => Chitobiose. Chitin + H2O <=> Chitobiose + Chitin (R02334, EC 3.2.1.14). Catalysed by chitinase: BBD41_15715, BBD41_17765, BBD41_15755.
* Chitobiose => N-Acetyl-D-glucosamine. Chitobiose + H2O <=> 2 N-Acetyl-D-glucosamine (R00022, EC 3.2.1.52). Catalysed by beta-N-acetylhexosaminidase: BBD41_25630, BBD41_04725; hexosaminidase: BBD41_12605, BBD41_01355.
* N-Acetylmuramic acid 6-phosphate <=> N-Acetyl-D-glucosamine 6-phosphate. (R)-Lactate + N-Acetyl-D-glucosamine 6-phosphate <=> N-Acetylmuramic acid 6-phosphate + H2O (R08555, EC 4.2.1.126). Catalysed by N-acetylmuramic acid 6-phosphate etherase: BBD41_17910.
* N-Acetylmuramate => N-Acetylmuramic acid 6-phosphate. N-Acetylmuramate + Protein N(pi)-phospho-L-histidine <=> N-Acetylmuramic acid 6-phosphate + Protein histidine (R08559, EC 2.7.1.192). Catalysed by sugar PTS system EIIA component: BBD41_25305.
* alpha-D-Glucose 6-phosphate <=> beta-D-Fructose 6-phosphate (R02740, EC 5.3.1.9). Catalysed by glucose-6-phosphate isomerase: BBD41_19860; glucose-6-phosphate isomerase, archaeal: BBD41_01810.
* alpha-D-Glucose 6-phosphate <=> D-Fructose 6-phosphate (R13199, EC 5.3.1.9). Catalysed by glucose-6-phosphate isomerase: BBD41_19860; glucose-6-phosphate isomerase, archaeal: BBD41_01810.
* D-Glucose 1-phosphate <=> ADP-glucose. ATP + D-Glucose 1-phosphate <=> Diphosphate + ADP-glucose (R00948, EC 2.7.7.27). Catalysed by glucose-1-phosphate adenylyltransferase: BBD41_02795.
* 1,4-beta-D-Xylan => D-Xylose. D-Xylose + 1,4-beta-D-Xylan <=> 1,4-beta-D-Xylan + H2O (R01433, EC 3.2.1.37). Catalysed by xylan 1,4-beta-xylosidase: BBD41_28290, BBD41_23075, BBD41_27640, BBD41_06510, BBD41_22215, BBD41_01295, BBD41_25340, BBD41_22630.
* Arabinan => L-Arabinose. Arabinan + H2O <=> Arabinan + L-Arabinose (R01762, EC 3.2.1.55). Catalysed by alpha-L-arabinofuranosidase: BBD41_25675, BBD41_06650; arabinoxylan arabinofuranohydrolase: BBD41_26905.
* D-Fructose => D-Fructose 6-phosphate. ATP + D-Fructose <=> ADP + D-Fructose 6-phosphate (R00760, EC 2.7.1.4). Catalysed by fructokinase: BBD41_24410, BBD41_20385.
* D-Glucose => alpha-D-Glucose 6-phosphate. Protein N(pi)-phospho-L-histidine + D-Glucose <=> Protein histidine + alpha-D-Glucose 6-phosphate (R02738, EC 2.7.1.199). Catalysed by sugar PTS system EIIA component: BBD41_25305; glucose PTS system EIICBA or EIICB component: BBD41_05375, BBD41_06730.

Other genes on the map:
* BBD41_09015: N-acetylneuraminate lyase [K01639; EC 4.1.3.3]
* BBD41_12065: N-acetylneuraminate lyase [K01639; EC 4.1.3.3]
* BBD41_04905: UDP-N-acetyl-D-glucosamine dehydrogenase [K13015; EC 1.1.1.136]
* BBD41_08725: oxidoreductase [K13020; EC 1.1.1.335]
* BBD41_04890: UDP-N-acetyl-D-galactosamine dehydrogenase [K02474; EC 1.1.1.136, 1.1.1.-]
* BBD41_07610: UDP-N-acetylglucosamine 4,6-dehydratase [K15894; EC 4.2.1.115]
* BBD41_26385: spore coat protein [K13010; EC 2.6.1.102]

Compounds on the reference map, across all species:
UDP-glucose; D-Glucose; UDP-N-acetyl-alpha-D-glucosamine; UDP-alpha-D-galactose; D-Fructose 6-phosphate; D-Fructose; GDP-mannose; D-Glucose 1-phosphate; CMP-N-acetylneuraminate; N-Acetyl-D-glucosamine; D-Mannose; UDP-glucuronate; D-Xylose; UDP-D-xylose; D-Glucuronate; UDP-N-acetyl-D-galactosamine; D-Arabinose; L-Arabinose; alpha-D-Glucose; N-Acetylneuraminate; D-Mannose 6-phosphate; GDP-L-fucose; D-Glucosamine; D-Galacturonate; D-Glucosamine 6-phosphate; N-Acetyl-D-glucosamine 6-phosphate; GDP-glucose; alpha-D-Galactose 1-phosphate; Chitin; ADP-glucose; CDP-glucose; UDP-D-galacturonate; D-Mannose 1-phosphate; N-Acetyl-D-mannosamine; alpha-D-Glucose 6-phosphate; Pectin; Chitosan; UDP-L-arabinose; GDP-D-mannuronate; alpha-D-Galactose; Ferricytochrome b5; Ferrocytochrome b5; L-Fucose; UDP-N-acetylmuramate; N-Acetyl-D-galactosamine; UDP-N-acetyl-D-mannosamine; CDP-4-dehydro-6-deoxy-D-glucose; GDP-4-dehydro-6-deoxy-D-mannose; UDP-apiose; Chitobiose; CDP-abequose; UDP-L-rhamnose; GDP-L-galactose; 1,4-beta-D-Xylan; Arabinan; N-Acetylmuramate; GDP-6-deoxy-D-talose; L-Fucose 1-phosphate; GDP-6-deoxy-D-mannose; N-Glycoloyl-neuraminate; CDP-3,6-dideoxy-D-glucose; CDP-3,6-dideoxy-D-mannose; CMP-N-glycoloylneuraminate; UDP-alpha-D-galactofuranose; beta-L-Arabinose 1-phosphate; 1-Phospho-alpha-D-galacturonate; UDP-4-dehydro-6-deoxy-D-glucose; N-Acetyl-D-mannosamine 6-phosphate; CDP-4-dehydro-3,6-dideoxy-D-glucose; N-Acetyl-alpha-D-glucosamine 1-phosphate; UDP-N-acetyl-2-amino-2-deoxy-D-glucuronate; UDP-2-acetamido-4-dehydro-2,6-dideoxyglucose; UDP-2-acetamido-4-amino-2,4,6-trideoxy-alpha-D-glucose; UDP-N-acetyl-3-(1-carboxyvinyl)-D-glucosamine; D-Glucuronate 1-phosphate; D-Glucosaminide; alpha-D-Glucosamine 1-phosphate; UDP-N-acetyl-D-mannosaminouronate; N-Acetylneuraminate 9-phosphate; D-Galactosamine 6-phosphate; UDP-6-sulfoquinovose; UDP-N-acetyl-D-galactosaminuronic acid; GDP-L-gulose; UDP-L-Ara4N; UDP-L-Ara4FN; UDP-L-Ara4O; Undecaprenyl phosphate alpha-L-Ara4FN; Undecaprenyl phosphate alpha-L-Ara4N; alpha-D-Arabinopyranose 1-phosphate; N-Acetylmuramic acid 6-phosphate; GDP-D-arabinopyranose; CDP-4-dehydro-3,6-dideoxy-D-glucose epimer; CDP-ascarylose; UDP-4-keto-rhamnose; N-Acetyl-alpha-D-galactosamine 1-phosphate; UDP-L-arabinofuranose; UDP-2,3-diacetamido-2,3-dideoxy-alpha-D-glucuronate; UDP-2,3-diacetamido-2,3-dideoxy-alpha-D-mannuronate; 1,6-Anhydro-N-acetyl-beta-muramate; UDP-2-acetamido-2,6-dideoxy-beta-L-arabino-hexos-4-ulose; UDP-4-amino-4,6-dideoxy-N-acetyl-beta-L-altrosamine; UDP-2,4-bis(acetamido)-2,4,6-trideoxy-beta-L-altropyranose; 2,4-Bis(acetamido)-2,4,6-trideoxy-beta-L-altropyranose; Pseudaminic acid; CMP-pseudaminic acid; UDP-N,N'-diacetylbacillosamine; UDP-2-acetamido-3-amino-2,3-dideoxy-alpha-D-glucuronate; UDP-2-acetamido-2-deoxy-alpha-D-ribo-hex-3-uluronate; N,N'-Diacetyllegionaminate; CMP-N,N'-diacetyllegionaminate; 2,4-Diacetamido-2,4,6-trideoxy-D-mannopyranose; GDP-4-amino-4,6-dideoxy-alpha-D-mannose; GDP-4-acetamido-4,6-dideoxy-alpha-D-mannose; 3-Deoxy-D-glycero-D-galacto-non-2-ulopyranosonate; N-Acetylmuramic acid alpha-1-phosphate; 3-Deoxy-D-glycero-D-galacto-non-2-ulopyranosonate 9-phosphate; CMP-3-deoxy-D-glycero-D-galacto-non-2-ulopyranosonate; alpha-D-Galactosamine 1-phosphate

Modules complete in this genome:
* UDP-Glc biosynthesis, Glc => UDP-Glc (M00549)
* UDP-Gal biosynthesis, Gal => UDP-Gal (M00554)
* UDP-GlcNAc biosynthesis, prokaryotes, Fru-6P => UDP-GlcNAc (M00909)
* UDP-MurNAc biosynthesis, Fru-6P => UDP-MurNAc (M00995)
* GDP-Man biosynthesis, Fru-6P => GDP-Man (M01000)

Related pathways:
* Glycolysis / Gluconeogenesis; Pentose and glucuronate interconversions; Fructose and mannose metabolism; Galactose metabolism; Ascorbate and aldarate metabolism; Starch and sucrose metabolism; Polyketide sugar unit biosynthesis; Acarbose and validamycin biosynthesis; Peptidoglycan biosynthesis
